MapMan bin: Vesicle trafficking > endocytic trafficking > endocytic recycling
Species: Davidia involucrata
Database: MapMan bin assignment (PLAZA 5.0)
Identifier: 22.4.4
Parent bin: Vesicle trafficking > endocytic trafficking
Child terms with annotated genes: Vesicle trafficking > endocytic trafficking > endocytic recycling > regulatory protein (EHD) (2)

Vesicle trafficking > endocytic trafficking > endocytic recycling > regulatory protein (EHD) (2):
Dinv13954, Dinv40792
